MapMan bin: RNA processing > RNA modification > tRNA methylation > TRM11-TRM112 tRNA guanosine-methyltransferase complex > component TRM112
Species: Calamus simplicifolius
Database: MapMan bin assignment (PLAZA 5.0)
Identifier: 16.5.7.5.2
Parent bin: RNA processing > RNA modification > tRNA methylation > TRM11-TRM112 tRNA guanosine-methyltransferase complex

Genes assigned to this bin (2):
- CALSI_Maker00037322
- CALSI_Maker00046038
